Ntrk3
Organism: Rattus norvegicus (translated from human by orthology)
Modification: phosphorylation
Evidence: text mining, prediction, high-throughput screens or automatic expansion of pathway diagrams; not curated as such by hand; the effect may be indirect
Protein name: NT-3 growth factor receptor

Proteins and sites reported downstream:
- Prkcd: Tyr64 [PhosphoNetworks]; Tyr155 [PhosphoNetworks]